Protein translocation > chloroplast > thylakoid membrane Tat translocation system > component cpTatC
Musa acuminata, MapMan bin assignment (PLAZA 5.0)

Identifier: 23.1.6.1
Parent bin: Protein translocation > chloroplast > thylakoid membrane Tat translocation system

Genes assigned to this bin (2):
- Ma04_g13490
- Ma09_g22200
